Purine and Pyrimidine Biosynthesis in Halocynthiibacter arcticus PAMC 20958
Subsystem of EMBL GEMs Halocynthiibacter arcticus PAMC 20958, a genome-scale metabolic model of Halocynthiibacter arcticus PAMC 20958. It holds 24 reactions and 22 genes.
The model file names no subsystems; reactions are grouped by the subsystem or pathway that their identifiers have in BiGG, VMH, KEGG or MetaCyc, so a group may be only a fragment of its pathway.

- L-Aspartate + GTP + IMP => N6-(1,2-Dicarboxyethyl)-AMP + GDP + 2 H+ + Phosphate in the cytosol. Adenylosuccinate synthase (EC 6.3.4.4), encoded by WP_039003326.1.
- N6-(1,2-Dicarboxyethyl)-AMP <=> AMP + Fumarate in the cytosol. Adenylsuccinate lyase (EC 4.3.2.2), encoded by WP_039000116.1.
- (S)-2-[5-Amino-1-(5-phospho-D-ribosyl)imidazole-4-carboxamido]succinate <=> 5-Amino-1-(5-Phospho-D-ribosyl)imidazole-4-carboxamide + Fumarate in the cytosol. Adenylosuccinate lyase (EC 4.3.2.2), encoded by WP_039000116.1.
- 10-Formyltetrahydrofolate + 5-Amino-1-(5-Phospho-D-ribosyl)imidazole-4-carboxamide <=> 5-Formamido-1-(5-phospho-D-ribosyl)imidazole-4-carboxamide + 5,6,7,8-Tetrahydrofolate in the cytosol. Phosphoribosylaminoimidazolecarboxamide formyltransferase (EC 2.1.2.3), encoded by WP_039001186.1.
- H2O + IMP <=> 5-Formamido-1-(5-phospho-D-ribosyl)imidazole-4-carboxamide in the cytosol. IMP cyclohydrolase (EC 3.5.4.10), encoded by WP_039001186.1.
- 10-Formyltetrahydrofolate + N1-(5-Phospho-D-ribosyl)glycinamide <=> N2-Formyl-N1-(5-phospho-D-ribosyl)glycinamide + H+ + 5,6,7,8-Tetrahydrofolate in the cytosol. Phosphoribosylglycinamide formyltransferase (EC 2.1.2.2), encoded by WP_039003181.1.
- ATP + N2-Formyl-N1-(5-phospho-D-ribosyl)glycinamide + L-Glutamine + H2O => ADP + 2-(Formamido)-N1-(5-phospho-D-ribosyl)acetamidine + L-Glutamate + H+ + Phosphate in the cytosol. Phosphoribosylformylglycinamidine synthase (EC 6.3.5.3), encoded by WP_039002116.1.
- ATP + 2-(Formamido)-N1-(5-phospho-D-ribosyl)acetamidine => ADP + 5-amino-1-(5-phospho-D-ribosyl)imidazole + 2 H+ + Phosphate in the cytosol. Phosphoribosylaminoimidazole synthase (EC 6.3.3.1), encoded by WP_039003180.1.
- 5-amino-1-(5-phospho-D-ribosyl)imidazole + ATP + Bicarbonate => 5-phosphoribosyl-5-carboxyaminoimidazole + ADP + H+ + Phosphate in the cytosol. Phosphoribosylaminoimidazole carboxylase (EC 6.3.4.18), encoded by WP_039003511.1.
- 5-amino-1-(5-phospho-D-ribosyl)imidazole-4-carboxylate <=> 5-phosphoribosyl-5-carboxyaminoimidazole in the cytosol. Phosphoribosylaminoimidazole carboxylase (mutase rxn) (EC 5.4.99.18), encoded by WP_039003511.1 or WP_039004388.1.
- L-Aspartate + Carbamoyl phosphate => N-Carbamoyl-L-aspartate + H+ + Phosphate in the cytosol. Aspartate carbamoyltransferase (EC 2.1.3.2), encoded by WP_039001778.1.
- (S)-Dihydroorotate + H2O <=> N-Carbamoyl-L-aspartate + H+ in the cytosol. Dihydroorotase (EC 3.5.2.3), encoded by WP_039000501.1 or WP_039001777.1.
- ATP + L-Glutamine + H2O + UTP => ADP + CTP + L-Glutamate + 2 H+ + Phosphate in the cytosol. CTP synthase (glutamine) (EC 6.3.4.2), encoded by WP_039003328.1.
- (S)-Dihydroorotate + Ubiquinone-8 => Orotate + Ubiquinol-8 in the cytosol. Dihydoorotic acid dehydrogenase (quinone8), encoded by WP_039002690.1.
- Orotidine 5'-phosphate + Diphosphate <=> Orotate + 5-Phospho-alpha-D-ribose 1-diphosphate in the cytosol. Orotate phosphoribosyltransferase (EC 2.4.2.10), encoded by WP_039000502.1.
- L-Glutamine + H2O + 5-Phospho-alpha-D-ribose 1-diphosphate => L-Glutamate + Diphosphate + 5-Phospho-beta-D-ribosylamine in the cytosol. Glutamine phosphoribosyldiphosphate amidotransferase (EC 2.4.2.14), encoded by WP_039000510.1.
- ATP + Glycine + 5-Phospho-beta-D-ribosylamine <=> ADP + N1-(5-Phospho-D-ribosyl)glycinamide + H+ + Phosphate in the cytosol. Phosphoribosylglycinamide synthase (EC 6.3.4.13), encoded by WP_039002620.1 or WP_039003180.1.
- (S)-Dihydroorotate + Menaquinone 8 => Menaquinol 8 + Orotate in the cytosol. Dihydroorotic acid (menaquinone-8), encoded by WP_039002690.1.
- (S)-Dihydroorotate + O2 => Hydrogen peroxide + Orotate in the cytosol. Dihydoorotic acid dehydrogenase  irreversible (EC 1.3.99.11), encoded by WP_039002690.1.
- H2O + IMP + NAD+ => H+ + NADH + Xanthosine 5'-phosphate in the cytosol. IMP dehydrogenase (EC 1.1.1.205), encoded by WP_039000821.1 or WP_039003826.1.
- ATP + Ammonium + Xanthosine 5'-phosphate => AMP + GMP + 2 H+ + Diphosphate in the cytosol. GMP synthase (EC 6.3.5.2), encoded by WP_038999967.1.
- ATP + L-Glutamine + H2O + Xanthosine 5'-phosphate => AMP + L-Glutamate + GMP + 2 H+ + Diphosphate in the cytosol. GMP synthase (EC 6.3.5.2), encoded by WP_038999967.1 or WP_039003537.1.
- H+ + Orotidine 5'-phosphate => CO2 + UMP in the cytosol. Orotidine-5'-phosphate decarboxylase (EC 4.1.1.23), encoded by WP_039001179.1.
- 5-amino-1-(5-phospho-D-ribosyl)imidazole-4-carboxylate + L-Aspartate + ATP => (S)-2-[5-Amino-1-(5-phospho-D-ribosyl)imidazole-4-carboxamido]succinate + ADP + H+ + Phosphate in the cytosol. Phosphoribosylaminoimidazolesuccinocarboxamide synthase (EC 6.3.2.6), encoded by WP_039003191.1.

Genes: WP_039000116.1, WP_039003326.1, WP_039001186.1, WP_039003511.1, WP_039004388.1, WP_039001778.1, WP_039003328.1, WP_039002690.1, WP_039000501.1, WP_039001777.1, WP_039003181.1, WP_039000510.1, WP_038999967.1, WP_039003537.1, WP_039000821.1, WP_039003826.1, WP_039001179.1, WP_039000502.1, WP_039002620.1, WP_039003180.1, WP_039003191.1, WP_039002116.1